Phospholipid metabolism in Esox lucius

Class: Lipid metabolism. Proteins placed by automatic annotation (unreviewed entries).

Member: phosphatidate phosphatase (EC 3.1.3.4); diacylglycerol diphosphate phosphatase (EC 3.6.1.75); 2-lysophosphatidate phosphatase (EC 3.1.3.106). Genes: PLPP1 (A0A3P8XB45)
  a 1,2-diacyl-sn-glycero-3-phosphate + H2O = a 1,2-diacyl-sn-glycerol + phosphate [RHEA:27429]
  1,2-dihexadecanoyl-sn-glycero-3-phosphate + H2O = 1,2-dihexadecanoyl-sn-glycerol + phosphate [RHEA:43236]
  an N-acylsphing-4-enine 1-phosphate + H2O = an N-acylsphing-4-enine + phosphate [RHEA:33743]
  1,2-di-(9Z-octadecenoyl)-sn-glycero-3-phosphate + H2O = 1,2-di-(9Z-octadecenoyl)-sn-glycerol + phosphate [RHEA:43244]
  N-(octanoyl)-sphing-4-enine-1-phosphate + H2O = N-octanoylsphing-4-enine + phosphate [RHEA:62040]
  N-(9Z-octadecenoyl)-ethanolamine phosphate + H2O = N-(9Z-octadecenoyl) ethanolamine + phosphate [RHEA:62160]
  (9Z)-octadecenoyl-sn-glycero-3-phosphate + H2O = (9Z-octadecenoyl)-glycerol + phosphate [RHEA:50884]
  a monoacyl-sn-glycero-3-phosphate + H2O = a monoacylglycerol + phosphate [RHEA:46736]
  sphing-4-enine 1-phosphate + H2O = sphing-4-enine + phosphate [RHEA:27518]
  1-(9Z-octadecenoyl)-sn-glycero-3-phosphate + H2O = 1-(9Z-octadecenoyl)-sn-glycerol + phosphate [RHEA:39835]
  a 1,2-diacyl-sn-glycerol 3-diphosphate + H2O = a 1,2-diacyl-sn-glycero-3-phosphate + phosphate + H(+) [RHEA:27449]
  a 1-acyl-sn-glycero-3-phosphate + H2O = a 1-acyl-sn-glycerol + phosphate [RHEA:33155]
  1-hexadecanoyl-2-(9Z-octadecenoyl)-sn-glycero-3-phosphate + H2O = 1-hexadecanoyl-2-(9Z-octadecenoyl)-sn-glycerol + phosphate [RHEA:41255]
Member: phosphatidate phosphatase (EC 3.1.3.4); diacylglycerol diphosphate phosphatase (EC 3.6.1.75); 2-lysophosphatidate phosphatase (EC 3.1.3.106). Genes: ENSELUG00000004800.3 (A0A3P8ZHZ6)
  a 1,2-diacyl-sn-glycero-3-phosphate + H2O = a 1,2-diacyl-sn-glycerol + phosphate [RHEA:27429]
  (9Z)-octadecenoyl-sn-glycero-3-phosphate + H2O = (9Z-octadecenoyl)-glycerol + phosphate [RHEA:50884]
  sphing-4-enine 1-phosphate + H2O = sphing-4-enine + phosphate [RHEA:27518]
  N-(octanoyl)-sphing-4-enine-1-phosphate + H2O = N-octanoylsphing-4-enine + phosphate [RHEA:62040]
  1,2-di-(9Z-octadecenoyl)-sn-glycero-3-phosphate + H2O = 1,2-di-(9Z-octadecenoyl)-sn-glycerol + phosphate [RHEA:43244]
  an N-acylsphing-4-enine 1-phosphate + H2O = an N-acylsphing-4-enine + phosphate [RHEA:33743]
  1,2-dihexadecanoyl-sn-glycero-3-phosphate + H2O = 1,2-dihexadecanoyl-sn-glycerol + phosphate [RHEA:43236]
  N-(9Z-octadecenoyl)-ethanolamine phosphate + H2O = N-(9Z-octadecenoyl) ethanolamine + phosphate [RHEA:62160]
  a monoacyl-sn-glycero-3-phosphate + H2O = a monoacylglycerol + phosphate [RHEA:46736]
  a 1,2-diacyl-sn-glycerol 3-diphosphate + H2O = a 1,2-diacyl-sn-glycero-3-phosphate + phosphate + H(+) [RHEA:27449]
  1-(9Z-octadecenoyl)-sn-glycero-3-phosphate + H2O = 1-(9Z-octadecenoyl)-sn-glycerol + phosphate [RHEA:39835]
  a 1-acyl-sn-glycero-3-phosphate + H2O = a 1-acyl-sn-glycerol + phosphate [RHEA:33155]
  1-hexadecanoyl-2-(9Z-octadecenoyl)-sn-glycero-3-phosphate + H2O = 1-hexadecanoyl-2-(9Z-octadecenoyl)-sn-glycerol + phosphate [RHEA:41255]
Member: phosphatidate phosphatase (EC 3.1.3.4); diacylglycerol diphosphate phosphatase (EC 3.6.1.75); 2-lysophosphatidate phosphatase (EC 3.1.3.106). Genes: ENSELUG00000004800.3 (A0A3P8ZHR2)
  a 1,2-diacyl-sn-glycero-3-phosphate + H2O = a 1,2-diacyl-sn-glycerol + phosphate [RHEA:27429]
  N-(9Z-octadecenoyl)-ethanolamine phosphate + H2O = N-(9Z-octadecenoyl) ethanolamine + phosphate [RHEA:62160]
  1,2-di-(9Z-octadecenoyl)-sn-glycero-3-phosphate + H2O = 1,2-di-(9Z-octadecenoyl)-sn-glycerol + phosphate [RHEA:43244]
  a monoacyl-sn-glycero-3-phosphate + H2O = a monoacylglycerol + phosphate [RHEA:46736]
  1,2-dihexadecanoyl-sn-glycero-3-phosphate + H2O = 1,2-dihexadecanoyl-sn-glycerol + phosphate [RHEA:43236]
  an N-acylsphing-4-enine 1-phosphate + H2O = an N-acylsphing-4-enine + phosphate [RHEA:33743]
  (9Z)-octadecenoyl-sn-glycero-3-phosphate + H2O = (9Z-octadecenoyl)-glycerol + phosphate [RHEA:50884]
  N-(octanoyl)-sphing-4-enine-1-phosphate + H2O = N-octanoylsphing-4-enine + phosphate [RHEA:62040]
  sphing-4-enine 1-phosphate + H2O = sphing-4-enine + phosphate [RHEA:27518]
  a 1,2-diacyl-sn-glycerol 3-diphosphate + H2O = a 1,2-diacyl-sn-glycero-3-phosphate + phosphate + H(+) [RHEA:27449]
  1-(9Z-octadecenoyl)-sn-glycero-3-phosphate + H2O = 1-(9Z-octadecenoyl)-sn-glycerol + phosphate [RHEA:39835]
  a 1-acyl-sn-glycero-3-phosphate + H2O = a 1-acyl-sn-glycerol + phosphate [RHEA:33155]
  1-hexadecanoyl-2-(9Z-octadecenoyl)-sn-glycero-3-phosphate + H2O = 1-hexadecanoyl-2-(9Z-octadecenoyl)-sn-glycerol + phosphate [RHEA:41255]
Other members. Genes: LPCAT2 (A0A3P8XJ22), LPCAT4 (A0A3P8XXM6), LPCAT1 (A0A3P8Z8H7), PLPP5 (A0A3P8Z8L5)
